Target: A0A8I6A0Y4
Organism: Rattus norvegicus (translated from human by orthology)
Identifier: A0A8I6A0Y4

Regulation collected from pathway and interaction resources:
Binding partners, no direction known: A0A8I6A0Y4 [DIP, HINT, IntAct; PMID 20462490, 18400753, 18768467, 24157440, 9990143]